Pathway: O-Antigen nucleotide sugar biosynthesis - Francisella opportunistica
KEGG pathway foo00541
Organism: Francisella opportunistica (Prokaryotes > Bacteria > other Gammaproteobacteria > Francisella)
Projected from a reference pathway through KEGG orthologs, so not all of it need apply to this organism.
Class: Metabolism > Glycan biosynthesis and metabolism

The O-antigen is a repetitive glycan polymer with a repeat unit of two to six sugar residues, and comprises the outermost and immunogenic domain of the lipopolysaccharide (map00540). Most of the sugar residues are derived from nucleotide sugars and the genes for their biosynthesis seem to be well conserved among Gram-negative bacterial species. They include UDP-sugars synthesized from Glc-1P via UDP-Glc or from GlcNAc-1P via UDP-GlcNAc, GDP-sugars synthesized from Fru-6P via GDP-Man, and dTDP-sugars and CDP-sugars synthesized from Glc-1P via dTDP-Glc and CDP-Glc, respectively. CMP-sugars are also synthesized from UDP-GlcNAc. The O-antigen nucleotide sugar biosynthesis genes often form gene clusters with glycosyltransferase genes and other processing genes such as for translocation and polymerization.

UDP-GalNAcA biosynthesis, UDP-GlcNAc => UDP-GalNAcA (module M01036, complete in this genome)
Step 1: UDP-N-acetyl-alpha-D-glucosamine => UDP-N-acetyl-2-amino-2-deoxy-D-glucuronate. UDP-N-acetyl-alpha-D-glucosamine + 2 NAD+ + H2O <=> UDP-N-acetyl-2-amino-2-deoxy-D-glucuronate + 2 NADH + 2 H+ (R00421, EC 1.1.1.136). Catalysed by UDP-N-acetyl-D-glucosamine/UDP-N-acetyl-D-galactosamine dehydrogenase: CGC45_01775.
Step 2: UDP-N-acetyl-2-amino-2-deoxy-D-glucuronate <=> UDP-N-acetyl-D-galactosaminuronic acid (R08706, EC 5.1.3.45). Catalysed by UDP-N-acetylglucosamine/UDP-N-acetyl-alpha-D-glucosaminouronate 4-epimerase: CGC45_01785.
Step 3: From the substrate of step 1: UDP-N-acetyl-alpha-D-glucosamine <=> UDP-N-acetyl-D-galactosamine (R00418, EC 5.1.3.7). Catalysed by UDP-N-acetylglucosamine/UDP-N-acetyl-alpha-D-glucosaminouronate 4-epimerase: CGC45_01785.
Step 4: UDP-N-acetyl-D-galactosamine => UDP-N-acetyl-D-galactosaminuronic acid. UDP-N-acetyl-D-galactosamine + 2 NAD+ + H2O <=> UDP-N-acetyl-D-galactosaminuronic acid + 2 NADH + 2 H+ (R06894, EC 1.1.1.-). Catalysed by UDP-N-acetyl-D-glucosamine/UDP-N-acetyl-D-galactosamine dehydrogenase: CGC45_01775.

GDP-L-Fuc biosynthesis, GDP-Man => GDP-L-Fuc (module M01016, complete in this genome)
Step 1: GDP-mannose => GDP-4-dehydro-6-deoxy-D-mannose. GDP-mannose <=> GDP-4-dehydro-6-deoxy-D-mannose + H2O (R00888, EC 4.2.1.47). Catalysed by GDPmannose 4,6-dehydratase: gmd (CGC45_03110).
Step 2: GDP-4-dehydro-6-deoxy-D-mannose => GDP-L-fucose. GDP-L-fucose + NADP+ <=> GDP-4-dehydro-6-deoxy-D-mannose + NADPH + H+ (R05692, EC 1.1.1.271). Catalysed by GDP-L-fucose synthase: CGC45_03115.

dTDP-L-Rha biosynthesis, Glc-1P => dTDP-L-Rha (module M00793, partly present)
Step 1: D-Glucose 1-phosphate => dTDP-glucose. dTTP + D-Glucose 1-phosphate <=> Diphosphate + dTDP-glucose (R02328, EC 2.7.7.24). Catalysed by glucose-1-phosphate thymidylyltransferase: rfbA (CGC45_01840).
Step 2: dTDP-glucose => dTDP-4-oxo-6-deoxy-D-glucose. dTDP-glucose <=> dTDP-4-oxo-6-deoxy-D-glucose + H2O (R06513, EC 4.2.1.46). Catalysed by dTDP-glucose 4,6-dehydratase: rfbB (CGC45_01855).
Step 3: dTDP-4-oxo-6-deoxy-D-glucose => dTDP-4-dehydro-beta-L-rhamnose. Reaction R06514. No gene is listed for this step.
Step 4: dTDP-4-dehydro-beta-L-rhamnose => dTDP-L-rhamnose. Reaction R02777. No gene is listed for this step.

Further reactions
* UDP-N-acetyl-alpha-D-glucosamine => UDP-2-acetamido-4-dehydro-2,6-dideoxyglucose. UDP-N-acetyl-alpha-D-glucosamine <=> UDP-2-acetamido-4-dehydro-2,6-dideoxyglucose + H2O (R10266, EC 4.2.1.135). Catalysed by UDP-N-acetylglucosamine 4,6-dehydratase: CGC45_01745.
* D-Mannose 1-phosphate <=> GDP-mannose. GTP + D-Mannose 1-phosphate <=> Diphosphate + GDP-mannose (R00885, EC 2.7.7.13). Catalysed by mannose-1-phosphate guanylyltransferase: CGC45_01900.
* D-Glucose 1-phosphate <=> UDP-glucose. UTP + D-Glucose 1-phosphate <=> Diphosphate + UDP-glucose (R00289, EC 2.7.7.9). Catalysed by UTP--glucose-1-phosphate uridylyltransferase: galU (CGC45_04980).
* N-Acetyl-alpha-D-glucosamine 1-phosphate => UDP-N-acetyl-alpha-D-glucosamine. UTP + N-Acetyl-alpha-D-glucosamine 1-phosphate <=> Diphosphate + UDP-N-acetyl-alpha-D-glucosamine (R00416, EC 2.7.7.23). Catalysed by bifunctional UDP-N-acetylglucosamine pyrophosphorylase / glucosamine-1-phosphate N-acetyltransferase: glmU (CGC45_06595).

Other genes on the map
* galE (CGC45_03025): UDP-glucose 4-epimerase GalE [K01784; EC 5.1.3.2]
* CGC45_06975: mannose-6-phosphate isomerase [K01809; EC 5.3.1.8]
* CGC45_01905: phosphomannomutase [K01840; EC 5.4.2.8]

Compounds on the reference map, across all species
UDP-glucose; UDP-N-acetyl-alpha-D-glucosamine; UDP-alpha-D-galactose; D-Fructose 6-phosphate; GDP-mannose; D-Glucose 1-phosphate; CMP-N-acetylneuraminate; UDP-glucuronate; UDP-N-acetyl-D-galactosamine; N-Acetylneuraminate; D-Mannose 6-phosphate; GDP-L-fucose; CDP-glucose; UDP-D-galacturonate; D-Mannose 1-phosphate; N-Acetyl-D-mannosamine; dTDP-4-dehydro-beta-L-rhamnose; dTDP-glucose; UDP-N-acetyl-D-mannosamine; CDP-4-dehydro-6-deoxy-D-glucose; GDP-4-dehydro-6-deoxy-D-mannose; CDP-abequose; UDP-L-iduronate; GDP-6-deoxy-D-talose; GDP-6-deoxy-D-mannose; dTDP-6-deoxy-beta-L-talose; dTDP-L-rhamnose; CDP-3,6-dideoxy-D-glucose; CDP-3,6-dideoxy-D-mannose; UDP-alpha-D-galactofuranose; dTDP-4-amino-4,6-dideoxy-D-glucose; CDP-4-dehydro-3,6-dideoxy-D-glucose; dTDP-4-amino-4,6-dideoxy-D-galactose; N-Acetyl-alpha-D-glucosamine 1-phosphate; UDP-N-acetyl-2-amino-2-deoxy-D-glucuronate; UDP-2-acetamido-4-dehydro-2,6-dideoxyglucose; UDP-2-acetamido-4-amino-2,4,6-trideoxy-alpha-D-glucose; dTDP-4-acetamido-4,6-dideoxy-D-glucose; UDP-N-acetyl-D-mannosaminouronate; dTDP-D-fucose; dTDP-4-oxo-6-deoxy-D-glucose; dTDP-3-oxo-6-deoxy-D-glucose; dTDP-3-amino-3,6-dideoxy-D-glucose; UDP-N-acetyl-D-galactosaminuronic acid; CDP-4-dehydro-3,6-dideoxy-D-glucose epimer; CDP-ascarylose; UDP-2,3-diacetamido-2,3-dideoxy-alpha-D-glucuronate; UDP-2,3-diacetamido-2,3-dideoxy-alpha-D-mannuronate; UDP-2-acetamido-2,6-dideoxy-beta-L-arabino-hexos-4-ulose; dTDP-3-amino-3,6-dideoxy-alpha-D-galactopyranose; dTDP-3-dehydro-6-deoxy-alpha-D-galactopyranose; UDP-4-amino-4,6-dideoxy-N-acetyl-beta-L-altrosamine; UDP-2,4-bis(acetamido)-2,4,6-trideoxy-beta-L-altropyranose; 2,4-Bis(acetamido)-2,4,6-trideoxy-beta-L-altropyranose; Pseudaminic acid; CMP-pseudaminic acid; dTDP-3-acetamido-3,6-dideoxy-alpha-D-galactopyranose; UDP-2-acetamido-3-amino-2,3-dideoxy-alpha-D-glucuronate; UDP-2-acetamido-2-deoxy-alpha-D-ribo-hex-3-uluronate; dTDP-4-acetamido-4,6-dideoxy-alpha-D-galactose; GDP-4-dehydro-3,6-dideoxy-alpha-D-mannose; GDP-beta-L-colitose; GDP-4-amino-4,6-dideoxy-alpha-D-mannose; GDP-4-acetamido-4,6-dideoxy-alpha-D-mannose; dTDP-alpha-D-fucofuranose; UDP-2-acetamido-2,6-dideoxy-beta-L-talose; UDP-2-acetamido-2,6-dideoxy-beta-L-lyxo-4-hexulose; UDP-N-acetyl-beta-L-fucosamine; UDP-2-acetamido-2-deoxy-alpha-D-galacturonamide; UDP-2,3-dideoxy-2-acetamido-3-acetamidino-alpha-D-mannuronic acid; UDP-2-acetamido-4-(D-alanylamino)-2,4,6-trideoxy-alpha-D-glucopyranose; UDP-2-acetamido-4-(D-alanylamino)-2,4,6-trideoxy-alpha-D-mannopyranose; 2-Acetamido-4-(D-alanylamino)-2,4,6-trideoxy-D-mannopyranose; 5-N-Acetyl-7-N-(D-alanyl)-legionaminic acid; CMP-5-N-acetyl-7-N-(D-alanyl)-legionaminic acid; UDP-2,4-diacetamido-2,4,6-trideoxy-beta-L-idose; UDP-2,4-diacetamido-2,4,6-trideoxy-beta-L-gulose; 2,4-Diacetamido-2,4,6-trideoxy-beta-L-gulose; 5,7-Diacetamido-3,5,7,9-tetradeoxy-L-glycero-D-galacto-non-2-ulosonic acid; CMP-5,7-diacetamido-3,5,7,9-tetradeoxy-L-glycero-D-galacto-non-2-ulosonic acid; dTDP-3-acetamido-3,6-dideoxy-alpha-D-glucose; UDP-2-acetamido-2,6-dideoxy-beta-L-mannose; UDP-2-acetamido-2,6-dideoxy-beta-L-glucose; UDP-2-acetamido-2,6-dideoxy-alpha-D-galactose; UDP-2-acetamido-2,6-dideoxy-alpha-D-glucose; UDP-2,6-dideoxy-2-acetamidino-beta-L-galactose; UDP-4-amino-4,6-dideoxy-N-acetyl-beta-L-idosamine; GDP-N-formyl-alpha-D-perosamine; UDP-2-acetamido-4-amino-2,4,6-trideoxy-D-galactose; UDP-2-acetamido-2-deoxy-L-altruronic acid

Modules complete in this genome
* CMP-KDO biosynthesis, ribulose-5P => CMP-KDO (M00063)
* GDP-L-Fuc biosynthesis, GDP-Man => GDP-L-Fuc (M01016)
* UDP-GalNAcA biosynthesis, UDP-GlcNAc => UDP-GalNAcA (M01036)

Related pathways
* Amino sugar and nucleotide sugar metabolism
